One subsystem of Gut microbiome atlas model msp_0487, a genome-scale metabolic model of unclassified Clostridiales 5 (metagenomic species pangenome msp_0487): 5 reactions.
The model file names no subsystems; reactions are grouped by the subsystem or pathway that their identifiers have in BiGG, VMH, KEGG or MetaCyc, so a group may be only a fragment of its pathway.

1. ATP:pyridoxal 5'-phosphotransferase, EC 2.7.1.35
   ATP + Pyridoxal → ADP + Pyridoxal phosphate  (cytosol)

2. ATP:pyridoxal 5'-phosphotransferase, EC 2.7.1.35
   ATP + Pyridoxol → ADP + Pyridoxine phosphate  (cytosol)

3. ATP:pyridoxal 5'-phosphotransferase, EC 2.7.1.35
   ATP + PM → ADP + Pyridoxamine phosphate  (cytosol)

4. O-Phospho-4-hydroxy-L-threonine:2-oxoglutarate aminotransferase, EC 2.6.1.52
   2-Oxoglutarate + 4-(Phosphonooxy)-threonine ⇌ L-Glutamate + 2-Oxo-3-hydroxy-4-phosphobutanoate  (cytosol)

5. O-Phospho-4-hydroxy-L-threonine phospho-lyase (adding water), EC 4.2.3.1
   H2O + 4-(Phosphonooxy)-threonine → Phosphate + H+ + 4-Hydroxy-L-threonine  (cytosol)

Subsystem: Vitamin B6 metabolism